A KEGG organism pathway
Organism: Enterococcus cecorum (Prokaryotes > Bacteria > Bacilli > Enterococcus)
The steps and any description are KEGG's general ones. This genome's genes are matched to them by orthology.

Reactions
Acrylamide => Acrylic acid. Acrylic acid + Ammonia <=> Acrylamide + H2O (R05551, EC 3.5.1.4). Catalysed by amidase: nylA (NCTC12421_01414).
3-Vinylcatechol => 2-Hydroxy-6-oxoocta-2,4,7-trienoate. 3-Vinylcatechol + Oxygen <=> 2-Hydroxy-6-oxoocta-2,4,7-trienoate (R05404, EC 1.13.11.2). Catalysed by catechol 2,3-dioxygenase: catE (NCTC12421_00110), NCTC12421_02120.
2-Phenylacetamide => Phenylacetic acid. 2-Phenylacetamide + H2O <=> Phenylacetic acid + Ammonia (R02540, EC 3.5.1.4). Catalysed by amidase: nylA.

Name of this pathway: Styrene degradation - Enterococcus cecorum
KEGG pathway ecec00643
Class: Metabolism > Xenobiotics biodegradation and metabolism
